Pathway: Fructose and mannose metabolism - Stenotrophomonas acidaminiphila
KEGG pathway sacz00051
Organism: Stenotrophomonas acidaminiphila (Prokaryotes > Bacteria > other Gammaproteobacteria > Stenotrophomonas)
The steps and any description are KEGG's general ones. This genome's genes are matched to them by orthology.
Class: Metabolism > Carbohydrate metabolism

[GDP-Man biosynthesis, Fru-6P => GDP-Man (module M01000, complete in this genome)]
1) D-Fructose 6-phosphate <=> D-Mannose 6-phosphate. D-Mannose 6-phosphate <=> D-Fructose 6-phosphate (R00772, EC 5.3.1.8). Catalysed by mannose-1-phosphate guanylyltransferase / mannose-6-phosphate isomerase: manA (AOT14_06410).
2) D-Mannose 6-phosphate <=> D-Mannose 1-phosphate (R01818, EC 5.4.2.8). Catalysed by phosphomannomutase / phosphoglucomutase: algC (AOT14_05640), manB (AOT14_06420).
3) D-Mannose 1-phosphate => GDP-mannose. GTP + D-Mannose 1-phosphate <=> Diphosphate + GDP-mannose (R00885, EC 2.7.7.13). Catalysed by mannose-1-phosphate guanylyltransferase / mannose-6-phosphate isomerase: manA.

[Further reactions]
- D-Fructose => D-Fructose 6-phosphate. ATP + D-Fructose <=> ADP + D-Fructose 6-phosphate (R00760, EC 2.7.1.4). Catalysed by fructokinase: scrK (AOT14_01290).
- D-Fructose 6-phosphate => D-Fructose 1,6-bisphosphate. ATP + D-Fructose 6-phosphate <=> ADP + D-Fructose 1,6-bisphosphate (R00756, EC 2.7.1.11). Catalysed by ATP-dependent phosphofructokinase / diphosphate-dependent phosphofructokinase: pfk (AOT14_28750).
- D-Fructose 1,6-bisphosphate => D-Fructose 6-phosphate. D-Fructose 1,6-bisphosphate + H2O <=> D-Fructose 6-phosphate + Orthophosphate (R00762, EC 3.1.3.11). Catalysed by fructose-1,6-bisphosphatase I: AOT14_00160.
- D-Fructose 6-phosphate <=> D-Fructose 1,6-bisphosphate. Diphosphate + D-Fructose 6-phosphate <=> Orthophosphate + D-Fructose 1,6-bisphosphate (R00764, EC 2.7.1.90). Catalysed by ATP-dependent phosphofructokinase / diphosphate-dependent phosphofructokinase: pfk.
- D-Fructose 1,6-bisphosphate <=> D-Glyceraldehyde 3-phosphate. D-Fructose 1,6-bisphosphate <=> Glycerone phosphate + D-Glyceraldehyde 3-phosphate (R01068, EC 4.1.2.13). Catalysed by fructose-bisphosphate aldolase, class I: alf1 (AOT14_27960).
- D-Glyceraldehyde 3-phosphate <=> Glycerone phosphate (R01015, EC 5.3.1.1). Catalysed by triosephosphate isomerase (TIM): tpiA (AOT14_15020).
- D-Fructose 1-phosphate <=> Glycerone phosphate + D-Glyceraldehyde (R02568, EC 4.1.2.13). Catalysed by fructose-bisphosphate aldolase, class I: alf1.
- D-Mannose => D-Mannose 6-phosphate. Protein N(pi)-phospho-L-histidine + D-Mannose <=> Protein histidine + D-Mannose 6-phosphate (R02630, EC 2.7.1.191). Catalysed by mannose PTS system EIIA component: AOT14_10590.
- D-Allose 6-phosphate <=> D-Allulose 6-phosphate (R09030, EC 5.3.1.6). Catalysed by ribose 5-phosphate isomerase B: AOT14_00350.

[Modules complete in this genome]
- GDP-Man biosynthesis, Fru-6P => GDP-Man (M01000)
